L-lysine degradation via saccharopine pathway in Hippocampus comes

Class: Amino-acid degradation. Proteins placed by automatic annotation (unreviewed entries).

Sub-pathway: glutaryl-CoA from L-lysine
Step 1 of 6: saccharopine dehydrogenase (NADP(+), L-lysine-forming) (EC 1.5.1.8); saccharopine dehydrogenase (NAD(+), L-glutamate-forming) (EC 1.5.1.9). Genes: ENSHCOG00000009548.1 (A0A3Q3DW52)
  L-saccharopine + NADP(+) + H2O = L-lysine + 2-oxoglutarate + NADPH + H(+) [RHEA:19373]
  L-saccharopine + NAD(+) + H2O = (S)-2-amino-6-oxohexanoate + L-glutamate + NADH + H(+) [RHEA:24520]

Not placed at a step:
Other members. Genes: ENSHCOG00000009548.1 (A0A3Q2YVJ0), ENSHCOG00000014121.1 (A0A3Q2YZI1)
